# Nicotinate and nicotinamide metabolism - Sphingomonas cannabina
KEGG pathway scab00760
Organism: Sphingomonas cannabina (Prokaryotes > Bacteria > Alphaproteobacteria > Sphingomonas)
Genes are placed on KEGG's reference pathway by orthology. The organism may not use every step.
Class: Metabolism > Metabolism of cofactors and vitamins

NAD biosynthesis, aspartate => quinolinate => NAD (module M00115, complete in this genome)
1) L-Aspartate => Iminoaspartate. L-Aspartate + Oxygen <=> Iminoaspartate + Hydrogen peroxide (R00481, EC 1.4.3.16). Catalysed by L-aspartate oxidase: nadB (LZK98_01945).
2) Iminoaspartate => Quinolinate. Quinolinate + 2 H2O + Orthophosphate <=> Iminoaspartate + Glycerone phosphate (R04292, EC 2.5.1.72). Catalysed by quinolinate synthase: nadA (LZK98_06530).
3) Quinolinate => Nicotinate D-ribonucleotide. Nicotinate D-ribonucleotide + Diphosphate + CO2 <=> Quinolinate + 5-Phospho-alpha-D-ribose 1-diphosphate (R03348, EC 2.4.2.19). Catalysed by nicotinate-nucleotide pyrophosphorylase (carboxylating): nadC (LZK98_06545).
4) Nicotinate D-ribonucleotide <=> Deamino-NAD+. ATP + Nicotinate D-ribonucleotide <=> Diphosphate + Deamino-NAD+ (R03005, EC 2.7.7.18). Catalysed by nicotinate-nucleotide adenylyltransferase: LZK98_20335.
5) Deamino-NAD+ => NAD+. ATP + Deamino-NAD+ + L-Glutamine + H2O <=> AMP + Diphosphate + NAD+ + L-Glutamate (R00257, EC 6.3.5.1). Catalysed by NAD+ synthase (glutamine-hydrolysing): LZK98_14300.

Further reactions
  Succinate semialdehyde => Succinate. Succinate semialdehyde + NAD+ + H2O <=> Succinate + NADH + H+ (R00713, EC 1.2.1.16). Catalysed by succinate-semialdehyde dehydrogenase / glutarate-semialdehyde dehydrogenase: LZK98_01565, LZK98_13925, LZK98_15940.
  Succinate semialdehyde => Succinate. Succinate semialdehyde + NADP+ + H2O <=> Succinate + NADPH + H+ (R00714, EC 1.2.1.16, 1.2.1.79). Catalysed by succinate-semialdehyde dehydrogenase / glutarate-semialdehyde dehydrogenase: LZK98_01565, LZK98_13925, LZK98_15940.
  Nicotinate D-ribonucleotide <=> Nicotinate. Nicotinate D-ribonucleotide + Diphosphate + ADP + Orthophosphate <=> Nicotinate + 5-Phospho-alpha-D-ribose 1-diphosphate + ATP + H2O + H+ (R01724, EC 6.3.4.21). Catalysed by nicotinate phosphoribosyltransferase: pncB (LZK98_14960).
  Deamino-NAD+ => Nicotinate D-ribonucleotide. Deamino-NAD+ + H2O <=> AMP + Nicotinate D-ribonucleotide (R03004, EC 3.6.1.22, 3.6.1.9). Catalysed by NAD+ diphosphatase: nudC (LZK98_02080); nucleoside triphosphate diphosphatase: mazG (LZK98_12235).
  NAD+ => Nicotinamide D-ribonucleotide. NAD+ + H2O <=> AMP + Nicotinamide D-ribonucleotide (R00103, EC 3.6.1.22, 3.6.1.9). Catalysed by NAD+ diphosphatase: nudC; nucleoside triphosphate diphosphatase: mazG.
  Nicotinamide D-ribonucleotide <=> NAD+. ATP + Nicotinamide D-ribonucleotide <=> Diphosphate + NAD+ (R00137, EC 2.7.7.18). Catalysed by nicotinate-nucleotide adenylyltransferase: LZK98_20335.
  NAD+ => NADP+. ATP + NAD+ <=> ADP + NADP+ (R00104, EC 2.7.1.23). Catalysed by NAD+ kinase: LZK98_10445.
  NAD+ => Nicotinamide. NAD+ + Histone N6-acetyl-L-lysine + H2O <=> Nicotinamide + Histone-L-lysine + O-Acetyl-ADP-ribose + H+ (R10633, EC 2.3.1.286). Catalysed by NAD-dependent protein deacetylase/lipoamidase: LZK98_01115.
  NAD+ => Nicotinamide. NAD+ + Protein N6-acetyl-L-lysine + H2O <=> Nicotinamide + Protein lysine + O-Acetyl-ADP-ribose + H+ (R10634, EC 2.3.1.286). Catalysed by NAD-dependent protein deacetylase/lipoamidase: LZK98_01115.
  NAD+ <=> NADP+. NADPH + NAD+ + H+ <=> NADP+ + NADH + H+ (R13176, EC 7.1.1.1). Catalysed by proton-translocating NAD(P)+ transhydrogenase subunit alpha: LZK98_02415, LZK98_02420; proton-translocating NAD(P)+ transhydrogenase subunit beta: LZK98_02425.
  Nicotinamide D-ribonucleotide => Nicotinate D-ribonucleotide. Nicotinamide D-ribonucleotide + H2O <=> Nicotinate D-ribonucleotide + Ammonia (R02322, EC 3.5.1.42). Catalysed by nicotinamide-nucleotide amidase: LZK98_12180, LZK98_14295.

Modules complete in this genome
  NAD biosynthesis, aspartate => quinolinate => NAD (M00115)
